Caprolactam degradation - Pseudonocardia broussonetiae
KEGG pathway pbro00930
Organism: Pseudonocardia broussonetiae (Prokaryotes > Bacteria > Actinomycetota > Pseudonocardia)
Projected from a reference pathway through KEGG orthologs, so not all of it need apply to this organism.
Class: Metabolism > Xenobiotics biodegradation and metabolism

Reactions
epsilon-Caprolactone => 6-Hydroxyhexanoic acid. epsilon-Caprolactone + H2O <=> 6-Hydroxyhexanoic acid (R03751, EC 3.1.1.17, 3.1.1.83). Catalysed by gluconolactonase: HOP40_14300; epsilon-lactone hydrolase: HOP40_29310.
Adipyl-CoA => 5-Carboxy-2-pentenoyl-CoA. Adipyl-CoA + FAD <=> 5-Carboxy-2-pentenoyl-CoA + FADH2 (R06943, EC 1.3.99.-). Catalysed by acyl-CoA dehydrogenase: HOP40_18945.
5-Carboxy-2-pentenoyl-CoA => (3S)-3-Hydroxyadipyl-CoA. 5-Carboxy-2-pentenoyl-CoA + H2O <=> (3S)-3-Hydroxyadipyl-CoA (R06942, EC 4.2.1.17). Catalysed by enoyl-CoA hydratase: HOP40_11670, HOP40_14750, HOP40_33235, HOP40_33335; 3-hydroxyacyl-CoA dehydrogenase / enoyl-CoA hydratase / 3-hydroxybutyryl-CoA epimerase: HOP40_04560.
(3S)-3-Hydroxyadipyl-CoA => 3-Oxoadipyl-CoA. (3S)-3-Hydroxyadipyl-CoA + NAD+ <=> 3-Oxoadipyl-CoA + NADH + H+ (R06941, EC 1.1.1.35). Catalysed by 3-hydroxyacyl-CoA dehydrogenase / enoyl-CoA hydratase / 3-hydroxybutyryl-CoA epimerase: HOP40_04560.

Other genes on the map
HOP40_26490: SDR family oxidoreductase
